RNA polymerase - Methanosarcina mangrovi
KEGG pathway mmaj03020
Organism: Methanosarcina mangrovi (Prokaryotes > Archaea > Methanobacteriota > Methanosarcina)
Derived from the reference map by orthology, which does not show that the pathway is active here.
Only part of this genome's gene assignments is listed here.
Class: Genetic Information Processing > Transcription

[Genes]
rpoA2 (ACSAZL_14515): DNA-directed RNA polymerase subunit A" [K03042; EC 2.7.7.6]
rpoB (ACSAZL_14505): DNA-directed RNA polymerase subunit B' [K03044; EC 2.7.7.6]
